A KEGG organism pathway
Organism: Neobacillus oceani (Prokaryotes > Bacteria > Bacilli > Neobacillus)
The steps and any description are KEGG's general ones. This genome's genes are matched to them by orthology.
Only part of this genome's gene assignments is listed here.

[Interactions and regulation (reference wiring, genes placed by orthology)]
Orthophosphate is linked to pnpS (relation type not given).

[Genes]
atoD (V1499_03370): acetate CoA/acetoacetate CoA-transferase alpha subunit [K01034; EC 2.8.3.8, 2.8.3.9]
V1499_20255: alkaline phosphatase [K01077; EC 3.1.3.1]
glsA (V1499_03355): glutaminase [K01425; EC 3.5.1.2]
wecB (V1499_02235): UDP-N-acetylglucosamine 2-epimerase (non-hydrolysing) [K01791; EC 5.1.3.14]
wecB (V1499_18625): UDP-N-acetylglucosamine 2-epimerase (non-hydrolysing) [K01791; EC 5.1.3.14]
glnA (V1499_09780): glutamine synthetase [K01915; EC 6.3.1.2]
dnaA (V1499_00005): chromosomal replication initiator protein [K02313]
flgM (V1499_03790): negative regulator of flagellin synthesis FlgM [K02398]
V1499_21765: response regulator [K02490]
motA (V1499_03770): chemotaxis protein MotA [K02556]
rpoN (V1499_20630): RNA polymerase sigma-54 factor [K03092]
pnpS (V1499_16105): two-component system, OmpR family, phosphate regulon sensor histidine kinase PhoR [K07636; EC 2.7.13.3]
walK (V1499_22780): two-component system, OmpR family, sensor histidine kinase VicK [K07652; EC 2.7.13.3]
spo0A (V1499_14435): two-component system, response regulator, stage 0 sporulation protein A [K07699]
V1499_01895: OFA family MFS transporter [K08177]
liaF (V1499_02780): lia operon protein LiaF [K11622]

Name of this pathway: Two-component system - Neobacillus oceani
KEGG pathway noce02020
Class: Environmental Information Processing > Signal transduction
